# Fructose and mannose metabolism - Pseudomonas cannabina pv. alisalensis
KEGG pathway pcab00051
Organism: Pseudomonas cannabina pv. alisalensis (Prokaryotes > Bacteria > other Gammaproteobacteria > Pseudomonas)
Projected from a reference pathway through KEGG orthologs, so not all of it need apply to this organism.
Class: Metabolism > Carbohydrate metabolism

[GDP-Man biosynthesis, Fru-6P => GDP-Man (module M01000, complete in this genome)]
1. D-Fructose 6-phosphate <=> D-Mannose 6-phosphate. D-Mannose 6-phosphate <=> D-Fructose 6-phosphate (R00772, EC 5.3.1.8). Catalysed by mannose-1-phosphate guanylyltransferase / mannose-6-phosphate isomerase: JGS08_10390, JGS08_19580.
2. D-Mannose 6-phosphate <=> D-Mannose 1-phosphate (R01818, EC 5.4.2.8). Catalysed by phosphomannomutase / phosphoglucomutase: JGS08_00140.
3. D-Mannose 1-phosphate => GDP-mannose. GTP + D-Mannose 1-phosphate <=> Diphosphate + GDP-mannose (R00885, EC 2.7.7.13). Catalysed by mannose-1-phosphate guanylyltransferase / mannose-6-phosphate isomerase: JGS08_10390, JGS08_19580.

[GDP-D-Rha biosynthesis, GDP-Man => GDP-D-Rha (module M01018, complete in this genome)]
1. GDP-mannose => GDP-4-dehydro-6-deoxy-D-mannose. GDP-mannose <=> GDP-4-dehydro-6-deoxy-D-mannose + H2O (R00888, EC 4.2.1.47). Catalysed by GDPmannose 4,6-dehydratase: gmd (JGS08_04650).
2. GDP-4-dehydro-6-deoxy-D-mannose <=> GDP-6-deoxy-D-mannose. GDP-6-deoxy-D-mannose + NAD+ <=> GDP-4-dehydro-6-deoxy-D-mannose + NADH + H+ (R03397, EC 1.1.1.281). Catalysed by GDP-4-dehydro-6-deoxy-D-mannose reductase: JGS08_04655. Alternatively: GDP-6-deoxy-D-mannose + NADP+ <=> GDP-4-dehydro-6-deoxy-D-mannose + NADPH + H+ (R03399, EC 1.1.1.281). Catalysed by GDP-4-dehydro-6-deoxy-D-mannose reductase: JGS08_04655.

[Further reactions]
* D-Fructose => D-Fructose 6-phosphate. ATP + D-Fructose <=> ADP + D-Fructose 6-phosphate (R00760, EC 2.7.1.4). Catalysed by fructokinase: JGS08_14060.
* D-Fructose 1,6-bisphosphate => D-Fructose 6-phosphate. D-Fructose 1,6-bisphosphate + H2O <=> D-Fructose 6-phosphate + Orthophosphate (R00762, EC 3.1.3.11). Catalysed by fructose-1,6-bisphosphatase I: JGS08_24280.
* D-Fructose 1,6-bisphosphate <=> D-Glyceraldehyde 3-phosphate. D-Fructose 1,6-bisphosphate <=> Glycerone phosphate + D-Glyceraldehyde 3-phosphate (R01068, EC 4.1.2.13). Catalysed by fructose-bisphosphate aldolase, class II: fba (JGS08_24560).
* D-Glyceraldehyde 3-phosphate <=> Glycerone phosphate (R01015, EC 5.3.1.1). Catalysed by triosephosphate isomerase (TIM): JGS08_21900.
* D-Fructose 1-phosphate <=> Glycerone phosphate + D-Glyceraldehyde (R02568, EC 4.1.2.13). Catalysed by fructose-bisphosphate aldolase, class II: fba.
* D-Fructose 1-phosphate => D-Fructose 1,6-bisphosphate. ATP + D-Fructose 1-phosphate <=> ADP + D-Fructose 1,6-bisphosphate (R13203, EC 2.7.1.56). Catalysed by 1-phosphofructokinase: pfkB (JGS08_04370).
* D-Fructose => D-Fructose 1-phosphate. Protein N(pi)-phospho-L-histidine + D-Fructose <=> Protein histidine + D-Fructose 1-phosphate (R03232, EC 2.7.1.202). Catalysed by fructose PTS system EIIBC or EIIC component: JGS08_04375.
* GDP-mannose => GDP-D-mannuronate. GDP-mannose + H2O + 2 NAD+ <=> GDP-D-mannuronate + 2 NADH + 2 H+ (R00880, EC 1.1.1.132). Catalysed by GDP-mannose 6-dehydrogenase: JGS08_19525.
* GDP-D-mannuronate => (beta-D-Mannuronate)n. GDP-D-mannuronate + (beta-D-Mannuronate)n <=> (beta-D-Mannuronate)n + GDP (R08692, EC 2.4.1.33). Catalysed by mannuronan synthase: alg8 (JGS08_19530); mannuronan synthase: JGS08_19535.
* (beta-D-Mannuronate)n <=> (Alginate)n (R08693, EC 5.1.3.37). Catalysed by mannuronan 5-epimerase: algG (JGS08_19550).
* (Alginate)n <=> Oligouronide with 4-deoxy-alpha-L-erythro-hex-4-enopyranuronosyl group (R03706, EC 4.2.2.3). Catalysed by poly(beta-D-mannuronate) lyase: JGS08_19560.
* alpha-D-Glucose <=> D-Fructose (R00878, EC 5.3.1.5). Catalysed by xylose isomerase: xylA (JGS08_12465).
* L-Fuculose 1-phosphate => (S)-Lactaldehyde + Glycerone phosphate. L-Fuculose 1-phosphate <=> Glycerone phosphate + (S)-Lactaldehyde (R02262, EC 4.1.2.17). Catalysed by L-fuculose-phosphate aldolase: JGS08_24665.
* Mannitol <=> D-Fructose. Mannitol + NAD+ <=> D-Fructose + NADH + H+ (R00868, EC 1.1.1.67). Catalysed by mannitol 2-dehydrogenase: JGS08_14050.

[Compounds on the reference map, across all species]
D-Fructose 6-phosphate; D-Fructose; GDP-mannose; Glycerone phosphate; D-Glyceraldehyde 3-phosphate; D-Mannose; (S)-Lactate; L-Sorbose; alpha-D-Glucose; D-Mannose 6-phosphate; GDP-L-fucose; D-Fructose 1,6-bisphosphate; Mannitol; (S)-Lactaldehyde; Mannan; L-Rhamnose; D-Glyceraldehyde; D-Mannose 1-phosphate; D-Mannitol 1-phosphate; beta-D-Fructose 2,6-bisphosphate; D-Sorbitol; L-Rhamnulose; GDP-D-mannuronate; L-Fucose; D-Fructose 1-phosphate; Sorbitol 6-phosphate; L-Fuculose 1-phosphate; L-Rhamnulose 1-phosphate; GDP-4-dehydro-6-deoxy-D-mannose; Fructan; D-Allose; L-Fuconate; L-Fuculose; (Alginate)n; L-Rhamnonate; L-Rhamnofuranose; 1,4-beta-D-Mannan; Sorbose 1-phosphate; D-Allose 6-phosphate; GDP-6-deoxy-D-talose; L-Fucose 1-phosphate; L-Rhamnono-1,4-lactone; GDP-6-deoxy-D-mannose; beta-D-Fructose 2-phosphate; 2-Dehydro-3-deoxy-L-fuconate; 2-Dehydro-3-deoxy-L-rhamnonate; (beta-D-Mannuronate)n; Oligouronide with 4-deoxy-alpha-L-erythro-hex-4-enopyranuronosyl group; ADP-mannose; 2-(alpha-D-Mannosyl)-3-phosphoglycerate; 2-O-(alpha-D-Mannosyl)-D-glycerate; L-Fucono-1,5-lactone; D-Allulose 6-phosphate; 2,4-Diketo-3-deoxy-L-fuconate; beta-L-Fucopyranose

[Modules complete in this genome]
* GDP-Man biosynthesis, Fru-6P => GDP-Man (M01000)
* GDP-D-Rha biosynthesis, GDP-Man => GDP-D-Rha (M01018)

[Related pathways]
* Glycolysis / Gluconeogenesis; Galactose metabolism; Ascorbate and aldarate metabolism; Amino sugar and nucleotide sugar metabolism; Pyruvate metabolism
